Proline biosynthesis in Shigella dysenteriae Sd197

Genome GCF_000012005.1 (Gammaproteobacteria); 3 of 4 orthologous groups present.

- ProB, Glutamate 5-kinase (COG0263; EC 2.7.2.11): SDY_RS02320 (WP_001285288.1, 367 aa)
  L-glutamate + ATP = L-glutamyl 5-phosphate + ADP
- ProA, Gamma-glutamyl phosphate reductase (COG0014; EC 1.2.1.41): SDY_RS02315 (WP_000893250.1, 417 aa)
  L-glutamate 5-semialdehyde + phosphate + NADP(+) = L-glutamyl 5-phosphate + NADPH + H(+)
- ProC, Pyrroline-5-carboxylate reductase (COG0345; EC 1.5.1.2): SDY_RS01775 (WP_005020551.1, 269 aa)
  (1) L-proline + NAD(+) = (S)-1-pyrroline-5-carboxylate + NADH + 2 H(+). (2) L-proline + NADP(+) = (S)-1-pyrroline-5-carboxylate + NADPH + 2 H(+)
Not found in this genome: OCDMu (COG2423)
